Pathway: C5-Branched dibasic acid metabolism - Athene noctua (little owl)
KEGG pathway anoc00660
Organism: Athene noctua (little owl) (Eukaryotes > Animals > Birds > Strigiformes)
Projected from a reference pathway through KEGG orthologs, so not all of it need apply to this organism.
Only part of this genome's gene assignments is listed here.
Class: Metabolism > Carbohydrate metabolism

[Reactions]
* cis-Aconitate => Itaconate. cis-Aconitate <=> Itaconate + CO2 (R02243, EC 4.1.1.6). Catalysed by aconitate decarboxylase: 141964715, ACOD1 (141972981).
* (3S)-Citramalyl-CoA <=> Pyruvate. (3S)-Citramalyl-CoA <=> Acetyl-CoA + Pyruvate (R00237, EC 4.1.3.25). Catalysed by (S)-citramalyl-CoA lyase: CLYBL (141972797).
